FoxO signaling pathway - Bubalus kerabau (carabao)
KEGG pathway bke04068
Organism: Bubalus kerabau (carabao) (Eukaryotes > Animals > Mammals > Artiodactyla)
Genes are placed on KEGG's reference pathway by orthology. The organism may not use every step.
Only part of this genome's gene assignments is listed here.
Class: Environmental Information Processing > Signal transduction

The forkhead box O (FOXO) family of transcription factors regulates the expression of genes in cellular physiological events including apoptosis, cell-cycle control, glucose metabolism, oxidative stress resistance, and longevity. A central regulatory mechanism of FOXO proteins is phosphorylation by the serine-threonine kinase Akt/protein kinase B (Akt/PKB), downstream of phosphatidylinositol 3-kinase (PI3K), in response to insulin or several growth factors. Phosphorylation at three conserved residues results in the export of FOXO proteins from the nucleus to the cytoplasm, thereby decreasing expression of FOXO target genes. In contrast, the stress-activated c-Jun N-terminal kinase (JNK) and the energy sensing AMP-activated protein kinase (AMPK), upon oxidative and nutrient stress stimuli phosphorylate and activate FoxOs. Aside from PKB, JNK and AMPK, FOXOs are regulated by multiple players through several post-translational modifications, including phosphorylation, but also acetylation, methylation and ubiquitylation.

Interactions and regulation (reference wiring, genes placed by orthology):
- TGFB1/TGFB2/TGFB3 activates TGFBR1/TGFBR2.
- TGFBR1/TGFBR2 activates SMAD3.
- ADP activates STK11.
- STK11 activates PRKAA1 group (PRKAA1, PRKAA2, PRKAB1, PRKAB2, PRKAG3, PRKAG1, PRKAG2) and FOXO1 group (FOXO1, FOXO3, FOXO4, FOXO6) by phosphorylation.
- PRKAA1 group activates FOXO1 group by phosphorylation.
- AMP activates STK11.
- SMAD4 activates SMAD3.
- MAPK8/MAPK9/MAPK10 activates FOXO1 group by phosphorylation.
- STK4 activates FOXO1 group by phosphorylation.
- NLK inhibits FOXO1 group by phosphorylation.
- IGF1 activates IGF1R.
- IGF1R activates IRS1 group (IRS1, IRS2, IRS4, 129637966 [IRS3]).
- IRS1 group activates PIK3CA group (PIK3CA, PIK3CB, PIK3CD, PIK3R2, PIK3R1, PIK3R3).
- PIK3CA group activates Phosphatidylinositol-3,4,5-trisphosphate.
- Phosphatidylinositol-3,4,5-trisphosphate activates PDPK1.
- PDPK1 activates CHUK/IKBKB, AKT2/AKT1/AKT3 and SGK1/SGK3 by phosphorylation.
- SGK1/SGK3 inhibits FOXO1 group by phosphorylation.
- AKT2/AKT1/AKT3 activates CHUK/IKBKB by phosphorylation.
- AKT2/AKT1/AKT3 inhibits FOXO1 group by phosphorylation.
- CHUK/IKBKB inhibits FOXO1 group by phosphorylation.
- CHUK/IKBKB inhibits PTEN.
- PTEN inhibits Phosphatidylinositol-3,4,5-trisphosphate by dephosphorylation.
- INS activates INSR.
- INSR activates IRS1 group.
- HOMER1/HOMER3/HOMER2 indirectly activates PIK3CA group.
- SETD7 inhibits FOXO1 group by methylation.
- IL6 indirectly activates STAT3.
- STAT3 activates FOXO1 group.
- IL10 indirectly activates STAT3.
- AGAP2 indirectly activates PIK3CA group.
- MAPK12 group (MAPK12, MAPK11, MAPK14, MAPK13) activates FOXO1 group by phosphorylation.
- CDK2 inhibits FOXO1 group by phosphorylation.
- PRMT1 activates FOXO1 group by methylation.
- USP7 inhibits FOXO1 group.
- FOXO1 group induces expression of CCNB1/CCNB2/CCNB3, CCND2, CDKN2B, CDKN2D, CDKN1A, CDKN1B, RBL2, PLK1 group (PLK1, PLK2, PLK3, PLK4), GADD45B/GADD45G/GADD45A, BCL2L11, TNFSF10, BNIP3, ATG12, GABARAPL2/GABARAPL1/GABARAP, CAT, SOD2, ATM, PCK2/PCK1, G6PC2/G6PC3/G6PC1, IL7R, KLF2, S1PR1/S1PR4, RAG1/RAG2, FBXO32/FBXO25 and DEPP1.
- EGF activates EGFR.
- EGFR activates GRB2.
- GRB2 activates SOS2/SOS1.
- SOS2/SOS1 activates HRAS/KRAS/NRAS.
- HRAS/KRAS/NRAS activates BRAF/RAF1/ARAF.
- BRAF/RAF1/ARAF activates MAP2K1/MAP2K2 by phosphorylation.
- MAP2K1/MAP2K2 activates MAPK1/MAPK3 by phosphorylation.
- MAPK1/MAPK3 inhibits FOXO1 group by phosphorylation.

Genes:
- PIK3CA (129643848): phosphatidylinositol-4,5-bisphosphate 3-kinase catalytic subunit alpha/beta/delta [K00922; EC 2.7.1.153]
- PIK3CB (129644127): phosphatidylinositol-4,5-bisphosphate 3-kinase catalytic subunit alpha/beta/delta [K00922; EC 2.7.1.153]
- PIK3CD (129653077): phosphatidylinositol-4,5-bisphosphate 3-kinase catalytic subunit alpha/beta/delta [K00922; EC 2.7.1.153]
- G6PC2 (129647701): glucose-6-phosphatase [K01084; EC 3.1.3.9]
- G6PC3 (129648922): glucose-6-phosphatase [K01084; EC 3.1.3.9]
- G6PC1 (129651198): glucose-6-phosphatase [K01084; EC 3.1.3.9]
- PTEN (129636851): phosphatidylinositol-3,4,5-trisphosphate 3-phosphatase and dual-specificity protein phosphatase PTEN [K01110; EC 3.1.3.16, 3.1.3.48, 3.1.3.67]
- PCK2 (129621046): phosphoenolpyruvate carboxykinase (GTP) [K01596; EC 4.1.1.32]
- PCK1 (129625024): phosphoenolpyruvate carboxykinase (GTP) [K01596; EC 4.1.1.32]
- CDK2 (129649708): cyclin-dependent kinase 2 [K02206; EC 2.7.11.22]
- PIK3R2 (129623668): phosphoinositide-3-kinase regulatory subunit alpha/beta/delta [K02649]
- PIK3R1 (129633234): phosphoinositide-3-kinase regulatory subunit alpha/beta/delta [K02649]
- PIK3R3 (129655509): phosphoinositide-3-kinase regulatory subunit alpha/beta/delta [K02649]
- HRAS (129652171): GTPase HRas [K02833]
- SOS2 (129621308): son of sevenless [K03099]
- SOS1 (129622942): son of sevenless [K03099]
- CAT (129629306): catalase [K03781; EC 1.11.1.6]
- SKP2 (129633276): F-box and leucine-rich repeat protein 1 (S-phase kinase-associated protein 2) [K03875]
- S1PR1 (129655051): sphingosine 1-phosphate receptor 1 [K04288]
- S1PR4 (129642086): sphingosine 1-phosphate receptor 4 [K04293]
- EGF (129657394): epidermal growth factor [K04357]
- EGFR (129634993): epidermal growth factor receptor [K04361; EC 2.7.10.1]
- GRB2 (129648635): growth factor receptor-bound protein 2 [K04364]
- BRAF (129659580): B-Raf proto-oncogene serine/threonine-protein kinase [K04365; EC 2.7.11.1]
- RAF1 (129634939): RAF proto-oncogene serine/threonine-protein kinase [K04366; EC 2.7.11.1]
- MAP2K1 (129620923): mitogen-activated protein kinase kinase 1 [K04368; EC 2.7.12.2]
- MAP2K2 (129627606): mitogen-activated protein kinase kinase 2 [K04369; EC 2.7.12.2]
- MAPK1 (129629641): mitogen-activated protein kinase 1/3 [K04371; EC 2.7.11.24]
- MAPK3 (129637806): mitogen-activated protein kinase 1/3 [K04371; EC 2.7.11.24]
- TGFBR2 (129635368): TGF-beta receptor type-2 [K04388; EC 2.7.11.30]
- GADD45B (129642090): growth arrest and DNA-damage-inducible protein [K04402]
- GADD45G (129650531): growth arrest and DNA-damage-inducible protein [K04402]
- GADD45A (129655295): growth arrest and DNA-damage-inducible protein [K04402]
- STK4 (129625991): serine/threonine kinase 4 [K04411]
- MAPK8 (129621619): mitogen-activated protein kinase 8/9/10 (c-Jun N-terminal kinase) [K04440; EC 2.7.11.24]
- MAPK9 (129622338): mitogen-activated protein kinase 8/9/10 (c-Jun N-terminal kinase) [K04440; EC 2.7.11.24]
- MAPK10 (129658072): mitogen-activated protein kinase 8/9/10 (c-Jun N-terminal kinase) [K04440; EC 2.7.11.24]
- MAPK12 (129636274): p38 MAP kinase [K04441; EC 2.7.11.24]
- MAPK11 (129636337): p38 MAP kinase [K04441; EC 2.7.11.24]
- MAPK14 (129645985): p38 MAP kinase [K04441; EC 2.7.11.24]
- MAPK13 (129645986): p38 MAP kinase [K04441; EC 2.7.11.24]
- AKT2 (129630832): RAC serine/threonine-protein kinase [K04456; EC 2.7.11.1]
- AKT1 (129633877): RAC serine/threonine-protein kinase [K04456; EC 2.7.11.1]
- AKT3 (129652971): RAC serine/threonine-protein kinase [K04456; EC 2.7.11.1]
- CHUK (129636846): inhibitor of nuclear factor kappa-B kinase subunit alpha [K04467; EC 2.7.11.10]
- NLK (129649579): nemo like kinase [K04468; EC 2.7.11.24]
- CREBBP (129637428): E1A/CREB-binding protein [K04498; EC 2.3.1.48]
- EP300 (129641838): E1A/CREB-binding protein [K04498; EC 2.3.1.48]
- SMAD4 (129636247): mothers against decapentaplegic homolog 4 [K04501]
- INS (129653550): insulin [K04526]
- INSR (129626178): insulin receptor [K04527; EC 2.7.10.1]
- SOD2 (129620229): superoxide dismutase, Fe-Mn family [K04564; EC 1.15.1.1]
- TGFBR1 (129650307): TGF-beta receptor type-1 [K04674; EC 2.7.11.30]
- CDKN2B (129649917): cyclin-dependent kinase inhibitor 2B [K04685]
- STAT3 (129648973): signal transducer and activator of transcription 3 [K04692]
- TNFSF10 (129643881): tumor necrosis factor ligand superfamily member 10 [K04721]
- ATM (129628377): serine-protein kinase ATM [K04728; EC 2.7.11.1]
- IL7R (129632997): interleukin 7 receptor [K05072]
- IGF1R (129634393): insulin-like growth factor 1 receptor [K05087; EC 2.7.10.1]
- IL6 (129659014): interleukin 6 [K05405]
- IL10 (129653893): interleukin 10 [K05443]
- IGF1 (129648700): insulin-like growth factor 1 [K05459]
- CCNB1 (129632804): G2/mitotic-specific cyclin-B1 [K05868]
- PDPK1 (129638028): 3-phosphoinositide dependent protein kinase-1 [K06276; EC 2.7.11.1]
- CDKN2D (129642039): cyclin-dependent kinase inhibitor 2D [K06623]
- CDKN1B (129645437): cyclin-dependent kinase inhibitor 1B [K06624]
- CDKN1A (129645971): cyclin-dependent kinase inhibitor 1A [K06625]
- PLK1 (129637435): polo-like kinase 1 [K06631; EC 2.7.11.21]
- MDM2 (129651287): E3 ubiquitin-protein ligase Mdm2 [K06643; EC 2.3.2.27]
- IRS2 (129624768): insulin receptor substrate 2 [K07187]
- SLC2A4 (129649360): MFS transporter, SP family, solute carrier family 2 (facilitated glucose transporter), member 4 [K07191]
- PRKAA1 (129633365): 5'-AMP-activated protein kinase, catalytic alpha subunit [K07198; EC 2.7.11.31]
- PRKAA2 (129655402): 5'-AMP-activated protein kinase, catalytic alpha subunit [K07198; EC 2.7.11.31]
- PRKAB1 (129629873): 5'-AMP-activated protein kinase, regulatory beta subunit [K07199]
- PRKAB2 (129654845): 5'-AMP-activated protein kinase, regulatory beta subunit [K07199]
- PRKAG3 (129646769): 5'-AMP-activated protein kinase, regulatory gamma subunit [K07200]
- PRKAG1 (129653254): 5'-AMP-activated protein kinase, regulatory gamma subunit [K07200]
- PRKAG2 (129659682): 5'-AMP-activated protein kinase, regulatory gamma subunit [K07200]
- FOXO1 (129624406): forkhead box protein O1 [K07201]
- IKBKB (129642972): inhibitor of nuclear factor kappa-B kinase subunit beta [K07209; EC 2.7.11.10]
- STK11 (129631794): serine/threonine-protein kinase 11 [K07298; EC 2.7.11.1]
- KRAS (129646279): GTPase KRas [K07827]
- NRAS (129654901): GTPase NRas [K07828]
- ATG12 (129620819): ubiquitin-like protein ATG12 [K08336]
- GABARAPL2 (129632608): GABA(A) receptor-associated protein [K08341]
- GABARAPL1 (129644761): GABA(A) receptor-associated protein [K08341]
- GABARAP (129649366): GABA(A) receptor-associated protein [K08341]
- ARAF (129638604): A-Raf proto-oncogene serine/threonine-protein kinase [K08845; EC 2.7.11.1]
- PLK2 (129633057): polo-like kinase 2 [K08861; EC 2.7.11.21]
- PLK3 (129655541): polo-like kinase 3 [K08862; EC 2.7.11.21]
- PLK4 (129630235): polo-like kinase 4 [K08863; EC 2.7.11.21]
- FOXG1 (129634016): forkhead box protein G [K09385]
- FOXO3 (129619834): forkhead box protein O3 [K09408]
- CCND2 (129643727): G1/S-specific cyclin-D2 [K10151]
- FBXO32 (129626643): F-box protein 25/32 [K10305]
- FBXO25 (129644300): F-box protein 25/32 [K10305]
- RAG1 (129629320): V(D)J recombination-activating protein 1 [K10628; EC 2.3.2.27]
- RAG2 (129629322): recombination-activating protein 2 [K10988]
- SETD7 (129630153): [histone H3]-lysine4 N-methyltransferase [K11431; EC 2.1.1.364]
- PRMT1 (129632457): type I protein arginine methyltransferase [K11434; EC 2.1.1.319]
- USP7 (129638038): ubiquitin carboxyl-terminal hydrolase 7 [K11838; EC 3.4.19.12]
- FOXO4 (129639408): forkhead box protein O4 [K12358]
- SGK1 (129620038): serum/glucocorticoid-regulated kinase 1 [K13302; EC 2.7.11.1]
- SGK3 (129626744): serum/glucocorticoid-regulated kinase 3 [K13304; EC 2.7.11.1]
- TGFB1 (129631697): transforming growth factor beta-1 [K13375]
- TGFB2 (129652852): transforming growth factor beta-2 [K13376]
- TGFB3 (129621827): transforming growth factor beta-3 [K13377]
- HOMER1 (129620879): homer [K15010]
- HOMER3 (129623409): homer [K15010]
- HOMER2 (129633672): homer [K15010]
- BNIP3 (129637017): BCL2/adenovirus E1B 19 kDa protein-interacting protein 3 [K15464]
- IRS1 (129646832): insulin receptor substrate 1 [K16172]
- RBL2 (129632214): retinoblastoma-like protein 2 [K16332]
- BCL2L11 (129622725): Bcl-2-like protein 11 [K16341]
- 129637966: insulin receptor substrate 3 [K17445]
- IRS4 (129639070): insulin receptor substrate 4 [K17446]
- KLF2 (129624333): krueppel-like factor 2 [K17845]
- FOXO6 (129655604): forkhead box protein O6 [K17847]
- AGAP2 (129650352): Arf-GAP with GTPase, ANK repeat and PH domain-containing protein 2 [K17848]
- CCNB2 (129621396): G2/mitotic-specific cyclin-B2 [K21770]
- CCNB3 (129640333): G2/mitotic-specific cyclin-B3 [K21771]
- SMAD3 (129620931): mothers against decapentaplegic homolog 3 [K23605]
- DEPP1 (129621950): protein DEPP1 [K27679]
